Pantothenate/CoA biosynthesis in Dictyoglomus thermophilum H-6-12 ATCC 35947

Genome GCF_000020965.1 (Other_Bacteria); 2 of 13 orthologous groups present.

- CoaD, Phosphopantetheine adenylyltransferase (COG0669; EC 2.7.7.3): DICTH_RS04900 (WP_012547046.1, 164 aa)
- CoaE, Dephospho-CoA kinase (COG0237; EC 2.7.1.24): DICTH_RS03490 (WP_012548215.1, 202 aa)
Not found in this genome: PanB (COG0413), PanE (COG1893), PanD (COG0853), GadA (COG0076), PanC (COG0414), aPPS (COG1701), CoaA (COG1072), PanK (COG5146), PoK (COG1829), CoaBC (COG0452), CAB4 (COG1019)
